# Vitamin B6 metabolism - Streptomyces angustmyceticus
KEGG pathway sanu00750
Organism: Streptomyces angustmyceticus (Prokaryotes > Bacteria > Actinomycetota > Streptomyces)
Genes are placed on KEGG's reference pathway by orthology. The organism may not use every step.
Class: Metabolism > Metabolism of cofactors and vitamins

## Reactions
  2-Oxo-3-hydroxy-4-phosphobutanoate <=> O-Phospho-4-hydroxy-L-threonine. O-Phospho-4-hydroxy-L-threonine + 2-Oxoglutarate <=> 2-Oxo-3-hydroxy-4-phosphobutanoate + L-Glutamate (R05085, EC 2.6.1.52). Catalysed by phosphoserine aminotransferase: serC (K7396_14665).
  Pyridoxine phosphate => Pyridoxal phosphate. Pyridoxine phosphate + Oxygen <=> Hydrogen peroxide + Pyridoxal phosphate (R00278, EC 1.4.3.5). Catalysed by pyridoxamine 5'-phosphate oxidase: pdxH (K7396_14515), pdxH (K7396_16115), K7396_20650.
  D-Ribose 5-phosphate + D-Glyceraldehyde 3-phosphate + L-Glutamine => Pyridoxal phosphate. D-Ribose 5-phosphate + D-Glyceraldehyde 3-phosphate + L-Glutamine <=> Pyridoxal phosphate + L-Glutamate + 3 H2O + Orthophosphate (R10089, EC 4.3.3.6). Catalysed by pyridoxal 5'-phosphate synthase pdxS subunit: pdxS (K7396_29465); pyridoxal 5'-phosphate synthase pdxT subunit: pdxT (K7396_29470).
  O-Phospho-4-hydroxy-L-threonine => 4-Hydroxy-L-threonine. O-Phospho-4-hydroxy-L-threonine + H2O <=> 4-Hydroxy-L-threonine + Orthophosphate (R05086, EC 4.2.3.1). Catalysed by threonine synthase: thrC (K7396_11600), thrC (K7396_14920), K7396_03590.
  Pyridoxine <=> Pyridoxal. Pyridoxine + NADP+ <=> Pyridoxal + NADPH + H+ (R01708, EC 1.1.1.65). Catalysed by pyridoxine 4-dehydrogenase: K7396_34040.
  Pyridoxine <=> Pyridoxal. Pyridoxine + Oxygen <=> Pyridoxal + Hydrogen peroxide (R01711, EC 1.4.3.5). Catalysed by pyridoxamine 5'-phosphate oxidase: pdxH, K7396_20650.
  Pyridoxamine phosphate => Pyridoxal phosphate. Pyridoxamine phosphate + H2O + Oxygen <=> Pyridoxal phosphate + Ammonia + Hydrogen peroxide (R00277, EC 1.4.3.5). Catalysed by pyridoxamine 5'-phosphate oxidase: pdxH, K7396_20650.
  Pyridoxamine <=> Pyridoxal. Pyridoxamine + H2O + Oxygen <=> Pyridoxal + Ammonia + Hydrogen peroxide (R01710, EC 1.4.3.5). Catalysed by pyridoxamine 5'-phosphate oxidase: pdxH, K7396_20650.

## Modules complete in this genome
  Pyridoxal phosphate biosynthesis, R5P + glyceraldehyde-3P + glutamine => pyridoxal-P (M00916)
